Purine catabolism in Succinivibrio dextrinosolvens H5
Subsystem of AGORA2 Succinivibrio dextrinosolvens H5, a genome-scale metabolic model of Succinivibrio dextrinosolvens H5, version 2.01. It holds 3 reactions and 4 genes.

1. 5aizc decarboxylase, EC 4.1.1.21
   5-amino-1-(5-phospho-D-ribosyl)imidazole-4-carboxylate + proton -> 5-amino-1-(5-phospho-D-ribosyl)imidazole + Carbon dioxide  (cytosol)
   Genes: (unknown gene and g.244674.CDS.1560) or g.244674.CDS.1560

2. adenosine hydrolase, EC 3.2.2.8
   Adenosine + Water -> Adenine + D-ribose  (cytosol)
   Genes: g.244674.CDS.604

3. xanthine phosphoribosyltransferase, EC 2.4.2.22, 2.4.2.8
   5-Phospho-alpha-D-ribose 1-diphosphate + Xanthine -> Diphosphate + Xanthosine 5-phosphate  (cytosol)
   Genes: g.244674.CDS.157 or g.244674.CDS.1241